MapMan bin: RNA biosynthesis > transcriptional regulation (part 2 of 3)
Species: Miscanthus sinensis
Database: MapMan bin assignment (PLAZA 5.0)
Identifier: 15.5
Parent bin: RNA biosynthesis
Child terms with annotated genes: RNA biosynthesis > transcriptional regulation > C2C2 transcription factor superfamily (174); RNA biosynthesis > transcriptional regulation > transcription factor (E2F) (11); RNA biosynthesis > transcriptional regulation > transcription factor (EIL) (10); RNA biosynthesis > transcriptional regulation > transcription factor (GRAS) (150); RNA biosynthesis > transcriptional regulation > transcription factor (HSF) (48); RNA biosynthesis > transcriptional regulation > transcription factor (MADS/AGL) (130); RNA biosynthesis > transcriptional regulation > transcription factor (C2H2-ZF) (206); RNA biosynthesis > transcriptional regulation > transcription factor (C3H-ZF) (62); RNA biosynthesis > transcriptional regulation > transcription factor (NAC) (247); RNA biosynthesis > transcriptional regulation > transcription factor (SBP) (39); RNA biosynthesis > transcriptional regulation > transcription factor (TCP) (36); RNA biosynthesis > transcriptional regulation > MYB  transcription factor superfamily (415); RNA biosynthesis > transcriptional regulation > transcription factor (Trihelix) (33); RNA biosynthesis > transcriptional regulation > transcription factor (TUB) (32); RNA biosynthesis > transcriptional regulation > WRKY transcription factor activity (209); RNA biosynthesis > transcriptional regulation > transcription factor (ARR-B) (15); RNA biosynthesis > transcriptional regulation > transcription factor (AS2/LOB) (72); RNA biosynthesis > transcriptional regulation > transcription factor (ARID) (4); RNA biosynthesis > transcriptional regulation > transcription factor (CAMTA) (14); RNA biosynthesis > transcriptional regulation > transcription factor (ELF3) (5); RNA biosynthesis > transcriptional regulation > transcription factor (GeBP) (13); RNA biosynthesis > transcriptional regulation > transcription factor (PHD) (13); RNA biosynthesis > transcriptional regulation > Homeobox  transcription factor superfamily (200); RNA biosynthesis > transcriptional regulation > transcription factor (bHLH) (335); RNA biosynthesis > transcriptional regulation > transcription factor (S1Fa) (2); RNA biosynthesis > transcriptional regulation > transcription factor (BBR/BPC) (8); RNA biosynthesis > transcriptional regulation > transcription factor (BSD) (20); RNA biosynthesis > transcriptional regulation > transcription factor (VOZ) (4); RNA biosynthesis > transcriptional regulation > transcription factor (OFP) (63); RNA biosynthesis > transcriptional regulation > phosphatase-type transcription factor (DBP) (11); RNA biosynthesis > transcriptional regulation > transcription factor (BZR) (15); RNA biosynthesis > transcriptional regulation > transcription factor (LFY) (2); RNA biosynthesis > transcriptional regulation > transcription factor (LIM) (10); RNA biosynthesis > transcriptional regulation > bZIP  transcription factor superfamily (179); RNA biosynthesis > transcriptional regulation > transcription factor (HRT) (2); RNA biosynthesis > transcriptional regulation > transcription factor (PLATZ) (37); RNA biosynthesis > transcriptional regulation > transcription factor (ULT) (2); RNA biosynthesis > transcriptional regulation > transcription factor (TIFY) (25); RNA biosynthesis > transcriptional regulation > transcription factor (FRS/FRF) (57); RNA biosynthesis > transcriptional regulation > transcription factor (SRS) (13); RNA biosynthesis > transcriptional regulation > transcription factor (HUA2) (5); RNA biosynthesis > transcriptional regulation > transcription factor (DPB3) (5); RNA biosynthesis > transcriptional regulation > NF-Y transcription factor complex (59); RNA biosynthesis > transcriptional regulation > B3  transcription factor superfamily (106); RNA biosynthesis > transcriptional regulation > GRF-GIF transcription factor complex (26); RNA biosynthesis > transcriptional regulation > transcriptional repression (51); RNA biosynthesis > transcriptional regulation > transcriptional co-activator (BET/GTE) (22); RNA biosynthesis > transcriptional regulation > transcriptional co-activator (P15) (4); RNA biosynthesis > transcriptional regulation > transcriptional co-regulator (Pirin) (6); RNA biosynthesis > transcriptional regulation > NIN-like  transcription factor superfamily (21); RNA biosynthesis > transcriptional regulation > AP2/ERF  transcription factor superfamily (242); RNA biosynthesis > transcriptional regulation > AHL transcription factor superfamily (46); RNA biosynthesis > transcriptional regulation > transcription factor (TCX/CPP) (18)

RNA biosynthesis > transcriptional regulation > MYB  transcription factor superfamily, continued:
Misin05G334500, Misin05G337100, Misin05G342800, Misin05G347200, Misin06G001500, Misin06G027800, Misin06G028000, Misin06G032400, Misin06G035400, Misin06G068600, Misin06G074100, Misin06G082900, Misin06G083000, Misin06G109400, Misin06G109600, Misin06G109700, Misin06G112600, Misin06G116400, Misin06G122900, Misin06G125300, Misin06G147800, Misin06G157700, Misin06G199800, Misin06G210900, Misin06G211600,
Misin06G234000, Misin06G242800, Misin06G246300, Misin06G248000, Misin06G298100, Misin06G318900, Misin06G327600, Misin06G332200, Misin06G334500, Misin06G341700, Misin07G011700, Misin07G035400, Misin07G056800, Misin07G068800, Misin07G081600, Misin07G121800, Misin07G150700, Misin07G163400, Misin07G164000, Misin07G166200, Misin07G174700, Misin07G174800, Misin07G177100, Misin07G202100, Misin07G238300,
Misin07G248300, Misin07G248900, Misin07G294000, Misin07G301500, Misin07G301600, Misin07G302900, Misin07G303200, Misin07G304000, Misin07G307900, Misin07G329100, Misin07G330000, Misin07G369100, Misin07G370900, Misin07G382400, Misin07G408900, Misin07G411700, Misin07G424100, Misin07G424400, Misin07G443600, Misin07G448200, Misin07G453000, Misin07G453400, Misin07G456700, Misin07G460900, Misin07G475100,
Misin07G493300, Misin07G518000, Misin08G008500, Misin08G034200, Misin08G059100, Misin08G068600, Misin08G117600, Misin08G117800, Misin08G160800, Misin08G177700, Misin08G202600, Misin08G206700, Misin08G219000, Misin08G219200, Misin08G236400, Misin08G240800, Misin08G243500, Misin08G247700, Misin08G248800, Misin08G252600, Misin08G256300, Misin08G283700, Misin08G303500, Misin08G326100, Misin09G051300,
Misin09G110800, Misin09G175300, Misin10G008000, Misin10G048700, Misin10G104900, Misin10G131600, Misin10G184800, Misin11G097400, Misin11G109100, Misin11G137100, Misin11G144100, Misin11G155000, Misin11G155200, Misin11G167200, Misin11G175400, Misin11G200900, Misin11G251200, Misin11G258900, Misin12G032500, Misin12G106900, Misin12G114100, Misin12G143800, Misin12G145600, Misin12G149500, Misin12G160600,
Misin12G160800, Misin12G185000, Misin12G192100, Misin12G218500, Misin12G219800, Misin12G223100, Misin12G263900, Misin12G274700, Misin13G020200, Misin13G020300, Misin13G030600, Misin13G032900, Misin13G072200, Misin13G083200, Misin13G106200, Misin13G106800, Misin13G112300, Misin13G113200, Misin13G113500, Misin13G114800, Misin13G114900, Misin13G123900, Misin13G155400, Misin13G176800, Misin13G197700,
Misin14G024300, Misin14G024500, Misin14G059800, Misin14G059900, Misin14G100200, Misin14G111300, Misin14G128900, Misin14G129500, Misin14G139100, Misin14G152200, Misin15G013700, Misin15G014100, Misin15G047800, Misin15G063900, Misin15G064000, Misin15G079900, Misin15G121100, Misin15G123700, Misin15G146500, Misin15G157600, Misin15G160900, Misin15G205000, Misin16G003000, Misin16G003200, Misin16G027500,
Misin16G044200, Misin16G044400, Misin16G048700, Misin16G056700, Misin16G056800, Misin16G056900, Misin16G057100, Misin16G063800, Misin16G075400, Misin16G079200, Misin16G092300, Misin16G107900, Misin16G148300, Misin16G149600, Misin16G153400, Misin16G179600, Misin16G183200, Misin16G204000, Misin16G219300, Misin16G235900, Misin16G238400, Misin16G245900, Misin16G246000, Misin16G254900, Misin17G018000,
Misin17G018200, Misin17G036500, Misin17G036600, Misin17G052800, Misin17G052900, Misin17G057800, Misin17G086800, Misin17G095200, Misin17G106700, Misin17G148600, Misin17G157300, Misin17G160800, Misin17G165600, Misin17G179900, Misin17G180900, Misin17G222100, Misin17G232600, Misin17G244400, Misin17G254700, Misin17G254800, Misin17G262900, Misin18G002600, Misin18G079600, Misin18G104100, Misin18G112900,
Misin18G114300, Misin18G118000, Misin18G118100, Misin18G118200, Misin18G118600, Misin18G124600, Misin18G138000, Misin18G160100, Misin18G184500, Misin18G200500, Misin18G218800, Misin18G222800, Misin18G223200, Misin18G230900, Misin18G256000, Misin18G256900, Misin19G009200, Misin19G059700, Misin19G060100, Misin19G060200, Misin19G079600, Misin19G103100, Misin19G109900, Misin19G117600, Misin19G123000,
Misin19G154500, Misin19G177900, Misin19G209800, Misin19G216300, Misin19G216700, Misin19G221200, Misin19G233700, Misin19G245300, Misin19G272500, Misin19G278700, MisinT007400, MisinT100600, MisinT139700, MisinT177600, MisinT194500, MisinT208000, MisinT210600, MisinT232900, MisinT236200, MisinT262700, MisinT276900, MisinT285100, MisinT286800, MisinT287100, MisinT322200,
MisinT337000, MisinT350700, MisinT367900, MisinT375900, MisinT436400, MisinT437800, MisinT444900, MisinT457900, MisinT489600, MisinT515400, MisinT517200, MisinT518000, MisinT542200, MisinT550500, MisinT559300

RNA biosynthesis > transcriptional regulation > transcription factor (Trihelix) (33):
- Misin12G126600
- Misin11G160600
- MisinT350200
- Misin01G509100
- Misin07G426400
- Misin16G040700
- Misin12G094200
- Misin11G121600
- Misin12G067500
- Misin01G279000
- Misin05G219200
- Misin08G001600
- Misin05G254900
- Misin12G165400
- Misin07G201300
- Misin02G379300
- Misin06G218400
- Misin04G276900
- Misin08G221700
- Misin17G031500
- Misin02G179200
- Misin07G005100
- Misin03G253100
- Misin08G253800
- Misin01G177000
- Misin11G173900
- Misin01G384100
- Misin01G278700
- Misin02G492200
- Misin11G092000
- Misin11G159100
- Misin06G231600
- Misin12G225300

RNA biosynthesis > transcriptional regulation > transcription factor (TUB) (32):
Misin02G348200 Misin03G355000 Misin04G387100 Misin05G219000 Misin05G278200 Misin05G324600 Misin06G218000 Misin06G325300 Misin07G062100 Misin07G195700 Misin07G203800 Misin07G460400 Misin07G513500 Misin08G061100 Misin08G255900 Misin09G031600 Misin10G036100 Misin10G080200 Misin11G270200 Misin12G281000 Misin14G052800 Misin16G157800 Misin16G199100 Misin16G225500 Misin17G155400
Misin17G202600 Misin17G238800 Misin18G150600 MisinT393900 MisinT402000 MisinT471900 MisinT528100

RNA biosynthesis > transcriptional regulation > WRKY transcription factor activity (209):
Misin19G200400, MisinT280000, Misin11G177600, Misin06G173600, MisinT210400, Misin12G168300, Misin05G247500, Misin04G395900, Misin06G033700, Misin13G053300, Misin06G308400, Misin09G168400, Misin15G117000, Misin02G128700, MisinT027300, Misin14G044900, Misin11G161900, Misin05G318900, Misin02G032200, Misin16G214500, Misin06G011900, Misin01G370500, Misin04G335900, MisinT297100, Misin15G022600,
MisinT280100, Misin15G203900, Misin19G148800, Misin02G258000, Misin05G318800, MisinT279900, Misin14G044700, MisinT297000, Misin19G148900, Misin01G315300, Misin17G109300, Misin08G295700, Misin01G001000, Misin11G109800, Misin05G257300, Misin09G124800, Misin16G172200, Misin06G304500, Misin07G453800, Misin05G266000, Misin03G145900, Misin18G048700, Misin03G167600, Misin03G348200, MisinT034500,
Misin17G257600, Misin02G360900, Misin06G257000, Misin07G336100, MisinT004600, Misin01G047900, Misin01G362700, Misin15G059000, MisinT354900, Misin16G048900, Misin17G243900, MisinT397900, Misin16G203800, Misin14G044400, Misin17G209900, Misin01G263700, Misin12G221100, MisinT027400, Misin16G240400, Misin14G094800, Misin05G223600, Misin05G004600, Misin07G221700, Misin02G061600, Misin08G064100,
Misin06G304800, Misin16G238000, Misin16G081700, Misin06G223300, Misin15G165100, Misin05G318500, MisinT210700, Misin18G207000, Misin05G341800, Misin06G304700, Misin17G248100, Misin01G341600, Misin01G063100, Misin05G318700, Misin04G121800, Misin05G044100, Misin01G266300, Misin02G345000, Misin19G033600, Misin17G216300, Misin04G103000, Misin01G144800, Misin08G223600, Misin04G159700, Misin15G022400,
Misin03G145800, Misin04G189100, Misin14G045000, MisinT435000, Misin05G268300, Misin18G150100, Misin17G258100, Misin17G038700, MisinT029600, Misin05G039300, Misin15G022300, Misin01G080100, Misin06G194000, MisinT027900, Misin13G053800, Misin17G083500, Misin16G105500, Misin06G319700, Misin07G156800, Misin05G204000, Misin15G021700, Misin03G309200, Misin06G260700, Misin06G304600, Misin17G204200,
Misin16G028000, MisinT287000, Misin06G035300, Misin06G033600, Misin06G118100, Misin07G514500, MisinT280300, Misin14G000600, Misin14G045100, Misin04G224400, MisinT374300, Misin01G144700, Misin12G114700, Misin16G101800, Misin04G159500, Misin17G113800, Misin02G115700, Misin16G174700, Misin12G224200, Misin09G094400, Misin07G320900, Misin05G179500, Misin14G149700, Misin10G090500, Misin14G044100,
Misin03G090400, Misin02G074100, Misin06G176500, Misin18G036700, Misin13G077200, MisinT210500, Misin10G075100, Misin15G022700, Misin10G075200, Misin15G207300, Misin05G314300, Misin16G248100, Misin17G171600, Misin09G168300, Misin17G174100, Misin18G152000, Misin07G113800, MisinT027800, Misin13G065100, Misin10G168900, Misin05G204800, Misin03G030100, Misin10G147700, Misin02G062400, MisinT027200,
Misin16G230900, Misin05G181000, MisinT157300, Misin11G033500, Misin14G145800, Misin17G243200, Misin08G113400, Misin05G043000, MisinT512900, Misin01G126900, Misin19G046600, Misin04G012600, Misin14G044300, Misin01G064300, Misin04G159600, Misin06G263000, MisinT210800, Misin11G172000, Misin05G245300, Misin02G129800, Misin02G303500, Misin06G304900, Misin08G130600, Misin02G139500, Misin07G063600,
Misin04G189300, Misin07G454800, Misin07G427800, Misin05G133400, Misin06G201700, Misin14G055800, Misin05G039400, Misin07G139300, Misin02G115600

RNA biosynthesis > transcriptional regulation > transcription factor (ARR-B) (15):
Misin01G431000, Misin02G436900, Misin05G353900, Misin06G361700, Misin07G064400, Misin08G064400, Misin08G310800, Misin10G037300, Misin14G077800, Misin18G072400, Misin18G190500, Misin18G190900, Misin18G207800, Misin19G074700, Misin19G184300

RNA biosynthesis > transcriptional regulation > transcription factor (AS2/LOB) (72):
Misin01G055300, Misin01G143700, Misin01G157500, Misin01G165700, Misin01G311000, Misin01G320800, Misin01G481100, Misin01G481200, Misin02G040100, Misin02G118400, Misin02G144800, Misin02G146700, Misin02G244200, Misin02G302500, Misin02G309800, Misin02G383200, Misin02G389500, Misin02G394200, Misin02G474300, Misin02G474400, Misin03G009800, Misin03G152100, Misin03G303900, Misin04G169400, Misin04G340200,
Misin05G052000, Misin05G074600, Misin05G286800, Misin05G315500, Misin05G361200, Misin06G041900, Misin06G070400, Misin06G278200, Misin06G307400, Misin06G352900, Misin07G070400, Misin07G242200, Misin07G317600, Misin07G337500, Misin07G545800, Misin08G138800, Misin08G332400, Misin12G073600, Misin13G099000, Misin13G103500, Misin13G144200, Misin14G018900, Misin15G033000, Misin15G038000, Misin15G207000,
Misin16G024700, Misin16G074300, Misin16G108900, Misin16G141000, Misin16G201700, Misin16G201800, Misin16G261900, Misin17G025900, Misin17G077400, Misin17G142300, Misin17G201000, Misin17G268200, Misin18G041400, Misin18G210900, Misin18G236700, Misin18G260100, Misin19G039100, Misin19G227700, MisinT215200, MisinT232400, MisinT251800, MisinT454900

RNA biosynthesis > transcriptional regulation > transcription factor (ARID) (4):
- Misin07G466600
- Misin08G261700
- Misin12G008800
- Misin12G023400

RNA biosynthesis > transcriptional regulation > transcription factor (CAMTA) (14):
- Misin02G319800
- Misin11G049700
- Misin04G286900
- Misin03G262800
- Misin02G233000
- Misin06G377000
- Misin04G362100
- Misin01G453800
- Misin05G409700
- Misin03G337900
- Misin01G325900
- Misin01G248200
- Misin01G248600
- Misin02G448500

RNA biosynthesis > transcriptional regulation > transcription factor (ELF3) (5):
Misin05G173100, Misin06G165600, Misin16G260800, Misin17G269500, MisinT272700

RNA biosynthesis > transcriptional regulation > transcription factor (GeBP) (13):
- Misin01G109500
- Misin01G341300
- Misin02G097600
- Misin02G334000
- Misin03G206600
- Misin03G341100
- Misin04G205500
- Misin04G371200
- Misin05G112600
- Misin06G092100
- Misin13G130700
- Misin18G088400
- Misin19G083600

RNA biosynthesis > transcriptional regulation > transcription factor (PHD) (13):
Misin01G104000, Misin02G091600, Misin03G205300, Misin03G355900, Misin04G204500, Misin04G385700, Misin05G350300, Misin06G344600, Misin09G021500, Misin09G090200, Misin10G071800, Misin14G040200, Misin15G042200

RNA biosynthesis > transcriptional regulation > Homeobox  transcription factor superfamily (200):
Misin01G072300 Misin01G091400 Misin01G095100 Misin01G096600 Misin01G096800 Misin01G096900 Misin01G102800 Misin01G125800 Misin01G125900 Misin01G128600 Misin01G140700 Misin01G195700 Misin01G199500 Misin01G230100 Misin01G234600 Misin01G249700 Misin01G262000 Misin01G281400 Misin01G297700 Misin01G368600 Misin01G448800 Misin01G452600 Misin01G471400 Misin01G504000 Misin01G504300
Misin01G516200 Misin02G052700 Misin02G052900 Misin02G080500 Misin02G082800 Misin02G127500 Misin02G130400 Misin02G130600 Misin02G133900 Misin02G197400 Misin02G212900 Misin02G223900 Misin02G232200 Misin02G257100 Misin02G261500 Misin02G271800 Misin02G289100 Misin02G358200 Misin02G422100 Misin02G440600 Misin02G450000 Misin02G460500 Misin02G465600 Misin02G496400 Misin02G496700
Misin02G509800 Misin03G022400 Misin03G100100 Misin03G157300 Misin03G166200 Misin03G166300 Misin03G197300 Misin03G242400 Misin03G312200 Misin03G364400 Misin04G033200 Misin04G053200 Misin04G111500 Misin04G111600 Misin04G111800 Misin04G176200 Misin04G190800 Misin04G190900 Misin04G203900 Misin04G215600 Misin04G254200 Misin04G257500 Misin04G334400 Misin04G399800 Misin05G030000
Misin05G102700 Misin05G140800 Misin05G222100 Misin05G237400 Misin05G276400 Misin05G276500 Misin05G298200 Misin05G311700 Misin05G333600 Misin05G333700 Misin05G338100 Misin05G343700 Misin06G010900 Misin06G059300 Misin06G124400 Misin06G208100 Misin06G221900 Misin06G269600 Misin06G291700 Misin06G303300 Misin06G318000 Misin06G337000 Misin06G367100 Misin07G039100 Misin07G040300
Misin07G065000 Misin07G097200 Misin07G124400 Misin07G146800 Misin07G178500 Misin07G200400 Misin07G280100 Misin07G287300 Misin07G300400 Misin07G301400 Misin07G314200 Misin07G451500 Misin07G461100 Misin07G495400 Misin07G507100 Misin08G038200 Misin08G040300 Misin08G066500 Misin08G074600 Misin08G171900 Misin08G222000 Misin08G256700 Misin08G267900 Misin08G294000 Misin09G005300
Misin09G034300 Misin09G040500 Misin09G087300 Misin10G025300 Misin10G027800 Misin10G067200 Misin11G018600 Misin11G044700 Misin11G082100 Misin11G159500 Misin11G165500 Misin11G195000 Misin11G236900 Misin11G260000 Misin12G084300 Misin12G165000 Misin12G185900 Misin12G250200 Misin12G262800 Misin12G268100 Misin13G046000 Misin13G100700 Misin13G115100 Misin13G116100 Misin13G129000
Misin13G139900 Misin13G199600 Misin14G076200 Misin14G150600 Misin14G163700 Misin15G013600 Misin15G092700 Misin15G189800 Misin15G190200 Misin15G190500 Misin15G202800 Misin16G042500 Misin16G051700 Misin16G156100 Misin16G203000 Misin16G229200 Misin17G025700 Misin17G033900 Misin17G040000 Misin17G166800 Misin17G203900 Misin17G242100 Misin17G254600 Misin18G004400 Misin18G030700
Misin18G030800 Misin18G087800 Misin18G166200 Misin18G169500 Misin18G179300 Misin18G204600 Misin18G248600 Misin19G028900 Misin19G029000 Misin19G084600 Misin19G161100 Misin19G174900 Misin19G201800 Misin19G242200 MisinT036700 MisinT178900 MisinT193200 MisinT208800 MisinT234200 MisinT250200 MisinT260400 MisinT309200 MisinT398700 MisinT415200 MisinT423400

RNA biosynthesis > transcriptional regulation > transcription factor (bHLH) (335):
Misin02G143800, Misin01G139500, Misin11G032600, Misin01G129400, Misin04G249800, Misin04G249700, Misin11G032700, Misin01G094800, Misin07G111500, Misin03G196400, Misin06G365900, Misin04G228100, Misin12G177000, Misin03G198300, Misin05G190600, Misin06G051500, Misin17G066500, Misin05G296800, Misin05G260300, Misin01G097500, Misin16G263800, Misin02G262800, Misin07G118300, Misin04G366500, Misin04G004200,
Misin14G139900, Misin06G170200, Misin01G452400, Misin11G214300, Misin02G020000, MisinT155800, MisinT509500, MisinT227800, Misin02G460200, Misin16G095700, Misin12G202600, Misin02G459900, MisinT060800, Misin03G163500, Misin06G050000, Misin16G217000, Misin12G078200, Misin07G479900, Misin12G217700, MisinT188300, Misin01G033600, Misin07G521500, Misin19G147100, Misin13G197000, Misin02G033000,
Misin11G224300, Misin13G138800, Misin01G339200, Misin07G215500, Misin07G532100, Misin08G159300, Misin19G054000, Misin05G065800, Misin03G246500, Misin17G066400, Misin04G081800, Misin08G256100, Misin02G126800, Misin17G095800, Misin04G048600, Misin08G322500, Misin13G183300, Misin19G196200, Misin16G258600, Misin04G214500, MisinT533800, Misin08G170700, MisinT194400, Misin04G243500, Misin02G440100,
Misin01G068000, Misin07G131400, Misin05G095800, Misin16G050400, Misin03G368300, Misin12G077300, Misin07G525100, Misin05G083900, Misin08G252400, Misin02G365300, Misin19G076400, Misin17G166700, Misin15G158600, Misin05G097800, Misin14G153200, Misin16G059800, Misin03G193200, Misin07G423600, MisinT524100, Misin19G162300, Misin17G071500, Misin04G189600, Misin08G246100, Misin01G410200, Misin11G043400,
Misin07G460600, Misin11G197800, Misin01G492400, Misin18G211500, Misin12G089700, Misin08G271800, Misin07G199400, Misin06G055300, Misin04G192700, Misin11G126100, Misin15G164900, Misin16G191100, Misin13G001500, Misin18G268700, Misin10G110900, Misin13G044200, Misin07G456500, Misin17G259000, Misin05G100900, Misin14G142400, Misin04G211800, Misin09G114200, Misin02G366600, Misin02G321800, Misin07G452300,
MisinT208500, Misin17G218200, Misin02G423200, Misin05G011800, Misin02G331500, Misin12G259200, Misin06G026100, Misin02G081700, Misin08G247000, Misin05G290000, Misin04G064400, Misin08G010300, Misin02G223600, Misin13G195900, Misin15G081500, Misin05G355400, Misin07G497000, Misin01G151600, Misin01G329200, Misin01G064800, Misin15G176300, Misin19G163100, Misin19G056800, Misin06G209500, Misin19G259400,
Misin06G371500, Misin04G078900, Misin03G216400, Misin01G283300, Misin07G281200, Misin07G151800, Misin12G128900, Misin07G186700, Misin06G165700, Misin02G273000, Misin04G108400, Misin05G098000, Misin06G198300, Misin01G249500, Misin13G134600, Misin02G399000, Misin10G173100, Misin02G027800, Misin03G193700, Misin13G103400, Misin01G080000, Misin03G303300, Misin12G177400, Misin01G128800, Misin02G322700,
Misin11G238600, Misin18G186000, Misin18G176600, Misin02G233900, Misin17G058000, Misin07G304300, Misin02G492900, Misin13G111800, Misin04G055800, Misin16G079800, Misin15G195300, Misin08G236100, Misin03G303100, Misin07G395900, MisinT516000, Misin07G437600, Misin07G019100, Misin11G169800, Misin08G110400, Misin08G062200, Misin12G051900, Misin01G049100, Misin07G371600, Misin01G425300, Misin07G472200,
Misin05G203700, Misin18G100100, MisinT114600, Misin01G426700, Misin16G083000, Misin17G112200, Misin01G375700, Misin06G244400, Misin03G221700, Misin15G164700, Misin04G236800, Misin03G287800, Misin12G237500, Misin02G074300, Misin07G202900, Misin07G253800, Misin01G505600, Misin06G037400, MisinT536600, Misin17G104400, Misin05G172900, Misin10G154500, Misin11G232000, Misin01G466500, Misin06G000800,
Misin06G311500, Misin02G057100, Misin08G258600, Misin03G248000, MisinT221900, Misin05G008200, Misin01G044400, Misin07G244400, Misin19G143800, Misin19G099000, Misin04G316000, Misin03G056800, Misin07G304600, MisinT333000, Misin01G270000, Misin02G135600, Misin08G268600, MisinT076200, Misin16G092700, Misin06G046200, Misin02G506900, Misin18G071800, Misin12G133100, Misin06G243400, Misin11G169900,
Misin07G368500, Misin16G156000, Misin04G217300, Misin03G246600, Misin16G083100, Misin08G077600, Misin07G463500, Misin03G163800, Misin11G120000, Misin01G497100, Misin17G088700, Misin05G000800, Misin02G126700, Misin02G061200, MisinT386600, Misin18G057200, Misin02G085200, Misin09G136800, MisinT227300, Misin03G016700, Misin01G396600, Misin07G180300, Misin07G230000, Misin07G094800, Misin19G075100,
MisinT429100, Misin18G149100, MisinT135000, Misin07G336600, Misin12G044600, Misin03G345100, Misin12G245800, Misin14G159900, Misin02G383700, Misin04G311900, Misin08G309100, Misin16G103800, Misin02G421100, MisinT247600, MisinT510700, Misin13G073000, Misin18G059600, Misin19G183100, MisinT443600, Misin05G033400, Misin03G328900, Misin03G015200, MisinT345500, Misin06G083300, Misin04G319900,
Misin05G295600, Misin06G119800, Misin05G170700, Misin03G046300, MisinT218700, Misin03G167500, Misin03G187300, Misin04G339700, MisinT346400, Misin08G028300, Misin02G296300, Misin07G162100, Misin05G374800, Misin03G084000, Misin02G450200, Misin05G021600, Misin05G404000, Misin18G175800, Misin18G155300, Misin05G412000, Misin11G202200, Misin07G285000, Misin01G416600, Misin08G301600, Misin04G281900
